RNA processing > organelle machinery > post-transcriptional gene expression regulation > plastidial mRNA processing factor (PPR10)
Cenchrus purpureus, MapMan bin assignment (PLAZA 5.0)

Identifier: 16.11.5.3
Parent bin: RNA processing > organelle machinery > post-transcriptional gene expression regulation

Genes assigned to this bin (4):
GWHGAORA057229, GWHGAORA049418, GWHGAORA006407, GWHGAORA029236
